# Protein homeostasis > ubiquitin-proteasome system > ubiquitin-fold protein conjugation > Cullin-based ubiquitylation complexes > CUL3-BTB E3 ubiquitin ligase complexes > BTB/POZ substrate adaptor activities > substrate adaptor (AHT)

Organism: Physcomitrium patens
Source: MapMan bin assignment (PLAZA 5.0)

Genes assigned to this bin (6):
LOC112282082, Pp3c25_3220, Pp3c25_3225, LOC112274297, Pp3c6_17350, LOC112282598

Identifier: 19.2.2.8.2.2.7
Parent bin: Protein homeostasis > ubiquitin-proteasome system > ubiquitin-fold protein conjugation > Cullin-based ubiquitylation complexes > CUL3-BTB E3 ubiquitin ligase complexes > BTB/POZ substrate adaptor activities
